Metabolism of nitric oxide: NOS3 activation and regulation

Organism: Canis familiaris
Source: Reactome R-CFA-202131; GO: nitric oxide metabolic process (GO:0046209)

Inferred computationally, by protein orthology, from the curated human pathway; names of forms and residue numbers follow that pathway's proteins.

References, PMID: 17237348, 16722822, 12842859

Parent pathway: Metabolism
Child pathways:
- eNOS activation
- NOSTRIN mediated eNOS trafficking

Members (sub-pathways included) (8): CAV1, CYB5B, CYGB, DDAH1, NOSTRIN, QTRT1, SPR, WASL